Proline biosynthesis in Naasia aerilata NBRC 108725

Genome GCF_030296595.1 (Actinomycetota); 2 of 4 orthologous groups present.

- ProB, Glutamate 5-kinase (COG0263; EC 2.7.2.11): QUE51_RS11965 (WP_286276612.1, 265 aa)
- OCDMu, Ornithine cyclodeaminase (COG2423; EC 4.3.1.12): QUE51_RS04615 (WP_286278440.1, 359 aa)
Not found in this genome: ProA (COG0014), ProC (COG0345)
